Aminosugar metabolism in Coprococcus comes ERR1022354
Subsystem of AGORA2 Coprococcus comes ERR1022354, a genome-scale metabolic model of Coprococcus comes ERR1022354, version 2.01. It holds 8 reactions and 9 genes.

1. Hexosaminidase, EC 3.2.1.52
   N,N-diacetylchitobiose + H2O <=> 2 N-acetyl-D-glucosamine  (cytosol)
   Genes: ERR1022354.contigs.RAST.CDS.165

2. Glutamine-Fructose-6-Phosphate Transaminase, EC 2.6.1.16
   D-Fructose 6-phosphate + L-glutamine => D-Glucosamine 6-phosphate + L-glutamate  (cytosol)
   Genes: ERR1022354.contigs.RAST.CDS.2352 or ERR1022354.contigs.RAST.CDS.531

3. UDP-N-Acetylglucosamine Diphosphorylase, EC 2.7.7.23
   N-Acetyl-D-glucosamine 1-phosphate + H+ + UTP => Diphosphate + UDP-N-acetyl-alpha-D-glucosamine(2-)  (cytosol)
   Genes: unknown gene and ERR1022354.contigs.RAST.CDS.1871

4. UDP-N-acetylglucosamine 2-epimerase, EC 5.1.3.14
   UDP-N-acetyl-alpha-D-glucosamine(2-) <=> UDP-N-acetyl-D-mannosamine  (cytosol)

5. beta-1,4-N-acetylmannosaminyltransferase, EC 2.4.1.187
   UDP-N-acetyl-D-mannosamine + Undecaprenyl diphospho N-acetyl-glucosamine <=> N-Acetyl-beta-D-mannosaminyl-1,4-N-acetyl-D- glucosaminyldiphosphoundecaprenol + H+ + UDP  (cytosol)
   Genes: ERR1022354.contigs.RAST.CDS.647

6. UDP-N-Acetylglucosamine 4-Epimerase, EC 5.1.3.7
   UDP-N-acetyl-alpha-D-glucosamine(2-) <=> UDP-N-acetyl-D-galactosamine(2-)  (cytosol)
   Genes: ERR1022354.contigs.RAST.CDS.2123

7. UDP-N-acetylglucosamine 1-carboxyvinyltransferase (EC 2.5.1.7)
   Phosphoenolpyruvate + UDP-N-acetyl-alpha-D-glucosamine(2-) <=> phosphate + UDP-N-acetyl-3-O-(1-carboxyvinyl)-D-glucosamine  (cytosol)
   Genes: ERR1022354.contigs.RAST.CDS.756

8. UDPgalactopyranose mutase, EC 5.4.99.9
   UDP-D-galactose(2-) => UDP-D-galacto-1,4-furanose  (cytosol)
   Genes: ERR1022354.contigs.RAST.CDS.2372 or ERR1022354.contigs.RAST.CDS.536